Worm-GEM: Inositol phosphate metabolism
Organism: Caenorhabditis elegans
84 reactions and 44 genes.

1. Phosphatidylinositol 4-Phosphate 3-Kinase, Endoplasmic Reticulum, EC 2.7.1.68
   1-phosphatidyl-1D-myo-inositol-4-phosphate + ATP => 1-phosphatidyl-1D-myo-inositol-3,4-bisphosphate + ADP + H+  (endoplasmic reticulum)
   Genes: piki-1
   Evidence: PMID 9830063

2. 1D-myo-inositol 4-phosphate phosphohydrolase, EC 3.1.3.25
   1D-myo-inositol-4-phosphate + H2O => inositol + Pi  (cytosol)
   Genes: ttx-7

3. myo-Inositol:oxygen oxidoreductase, EC 1.13.99.1
   inositol + O2 => glucuronate + H+ + H2O  (cytosol)
   Genes: C54E4.5
   Evidence: PMID 15504367, 2226462, 6822903

4. ATP:1D-myo-inositol-1,3,4,6-tetrakisphosphate 5-phosphotransferase, EC 2.7.1.140
   1D-myo-inositol-1,3,4,6-tetrakisphosphate + ATP => 1D-myo-inositol-1,3,4,5,6-pentakisphosphate + ADP + H+  (cytosol)
   Genes: ipmk-1

5. ATP:1D-myo-inositol 1,3,4,5,6-pentakisphosphate 2-phosphotransferase, EC 2.7.1.158
   1D-myo-inositol-1,3,4,5,6-pentakisphosphate + ATP => ADP + H+ + myo-inositol-hexakisphosphate  (cytosol)
   Genes: ippk-1

6. ATP:1D-myo-inositol-hexakisphosphate 5-phosphotransferase, EC 2.7.4.21
   ATP + myo-inositol-hexakisphosphate => 5-pp-inspP5 + ADP  (cytosol)
   Genes: F30A10.3 or F46F11.1

7. 5-Diphosphoinositol pentakisphosphate diphosphohydrolase, EC 3.6.1.52
   5-pp-inspP5 + H2O => H+ + myo-inositol-hexakisphosphate + Pi  (cytosol)
   Genes: Y92H12BL.5

8. ATP:1D-myo-inositol-5-diphosphate-pentakisphosphate phosphotransferase, EC 2.7.4.24
   5-pp-inspP5 + ATP => 1D-myo-inositol-bisdiphosphate-tetrakisphosphate + ADP  (cytosol)
   Genes: F46F11.1

9. inositol-hexakisphosphate 5-kinase, EC 2.7.4.21
   1D-myo-inositol-bisdiphosphate-tetrakisphosphate + 2 H2O => 1D-myo-inositol-1,3,4,5,6-pentakisphosphate + H+ + Pi + PPi  (cytosol)
   Genes: F30A10.3 or F46F11.1

10. inositol polyphosphate multikinase (1D-myo-inositol-1,3,4,5,6-pentakisphosphate), EC 2.7.1.-
   1D-myo-inositol-1,3,4,5,6-pentakisphosphate + H2O => 1D-myo-inositol-1,4,5,6-tetrakisphosphate + Pi  (cytosol)
   Genes: ipmk-1

11. ATP:1D-myo-inositol-1,4,5,6-tetrakisphosphate 3-phosphotransferase, EC 2.7.1.151
   1D-myo-inositol-1,4,5,6-tetrakisphosphate + ATP => 1D-myo-inositol-1,3,4,5,6-pentakisphosphate + ADP + H+  (cytosol)
   Genes: ipmk-1

12. 1D-myo-inositol-1,4,5,6-tetrakisphosphate hydrolysis
   1D-myo-inositol-1,4,5,6-tetrakisphosphate + H2O => D-myo-inositol-1,4,5-trisphosphate + Pi  (cytosol)

13. D-myo-Inositol-1,4,5-trisphosphate 5-phosphohydrolase, EC 3.1.3.56
   D-myo-inositol-1,4,5-trisphosphate + H2O => 1D-myo-inositol-1,4-bisphosphate + Pi  (cytosol)
   Genes: ipp-5 or inpp-5K or inpp-1

14. 1D-myo-inositol-1,4-bisphosphate hydrolysis
   1D-myo-inositol-1,4-bisphosphate + H2O => inositol-1-phosphate + Pi  (cytosol)

15. inositol-3-phosphate synthase (inositol-1-phosphate), EC 5.5.1.4
   inositol-1-phosphate => glucose-6-phosphate  (cytosol)
   Genes: inos-1
   Evidence: PMID 12941308

16. 1D-myo-inositol-3-phosphate lyase (isomerizing), EC 5.5.1.4
   glucose-6-phosphate => 1D-myo-inositol-3-phosphate  (cytosol)
   Genes: inos-1

17. 1D-myo-inositol 3-phosphate phosphohydrolase, EC 3.1.3.25
   1D-myo-inositol-3-phosphate + H2O => inositol + Pi  (cytosol)
   Genes: ttx-7

18. 1D-myo-inositol 1-phosphate phosphohydrolase, EC 3.1.3.25
   H2O + inositol-1-phosphate => inositol + Pi  (cytosol)
   Genes: ttx-7
   Evidence: PMID 1319157, 2829849, 2906139, 2999094

19. ATP:1D-myo-inositol-1,4,5-trisphosphate 3-phosphotransferase, EC 2.7.1.127
   ATP + D-myo-inositol-1,4,5-trisphosphate => 1D-myo-inositol-1,3,4,5-tetrakisphosphate + ADP + H+  (cytosol)
   Genes: lfe-2

20. D-myo-Inositol 1,3,4,5-tetrakisphosphate 5-phosphohydrolase, EC 3.1.3.56, 3.1.3.86
   1D-myo-inositol-1,3,4,5-tetrakisphosphate + H2O => 1D-myo-inositol-1,3,4-trisphosphate + Pi  (cytosol)
   Genes: ipp-5 or inpp-5K or inpp-1

21. 1D-myo-inositol-1,3,4-trisphosphate hydrolysis
   1D-myo-inositol-1,3,4-trisphosphate + H2O => inositol-1,3-bisphosphate + Pi  (cytosol)

22. D-myo-Inositol-1,3-bisphosphate 3-phosphohydrolase, EC 3.1.3.64
   H2O + inositol-1,3-bisphosphate => inositol-1-phosphate + Pi  (cytosol)
   Genes: mtm-1

23. ATP:1D-myo-inositol-1,4,5-trisphosphate 6-phosphotransferase, EC 2.7.1.151
   ATP + D-myo-inositol-1,4,5-trisphosphate => 1D-myo-inositol-1,4,5,6-tetrakisphosphate + ADP + H+  (cytosol)
   Genes: ipmk-1

24. D-myo-Inositol-3,4-bisphosphate 4-phosphohydrolase, EC 3.1.3.66
   1D-myo-inositol-3,4-bisphosphate + H2O => 1D-myo-inositol-3-phosphate + Pi  (cytosol)
   Genes: inpp-4B

25. 5-Diphosphoinositol pentakisphosphate diphosphohydrolase, EC 2.7.4.21
   5-pp-inspP5 + H2O => H+ + myo-inositol-hexakisphosphate + Pi  (nucleus)
   Genes: F30A10.3 or F46F11.1

26. ATP:1D-myo-inositol-1,3,4,6-tetrakisphosphate 5-phosphotransferase, EC 2.7.1.151
   1D-myo-inositol-1,3,4,6-tetrakisphosphate + ATP => 1D-myo-inositol-1,3,4,5,6-pentakisphosphate + ADP + H+  (nucleus)
   Genes: ipmk-1

27. inositol-hexakisphosphate 5-kinase, EC 2.7.4.21
   1D-myo-inositol-bisdiphosphate-tetrakisphosphate + 2 H2O => 1D-myo-inositol-1,3,4,5,6-pentakisphosphate + H+ + Pi + PPi  (nucleus)
   Genes: F30A10.3 or F46F11.1

28. phosphoinositide phospholipase C (PI pool), EC 3.1.4.11
   H2O + PI pool => 1,2-diacylglycerol-LD-PI pool + H+ + inositol-1-phosphate  (cytosol)
   Genes: egl-8 or plc-4 or plc-3 or plc-1 or F38E9.1
   Evidence: PMID 11509606, 7356635

29. ATP:1-phosphatidyl-1D-myo-inositol 3-phosphotransferase, EC 2.7.1.137
   ATP + PI pool => 1-phosphatidyl-1D-myo-inositol-3-phosphate + ADP + H+  (cytosol)
   Genes: vps-34

30. 1-Phosphatidyl-1D-myo-inositol 3-phosphate 3-phosphohydrolase, EC 3.1.3.64
   1-phosphatidyl-1D-myo-inositol-3-phosphate + H2O => PI pool + Pi  (cytosol)
   Genes: mtm-10 or mtm-1
   Evidence: PMID 7556092

31. ATP:1-Phosphatidyl-1D-myo-inositol 4-phosphotransferase, EC 2.7.1.67
   ATP + PI pool => 1-phosphatidyl-1D-myo-inositol-4-phosphate + ADP + H+  (cytosol)
   Genes: ZC8.6 or pifk-1B or pifk-1A
   Evidence: PMID 7556092

32. ATP:1-Phosphatidyl-1D-myo-inositol 4-phosphotransferase, EC 3.1.3.-
   1-phosphatidyl-1D-myo-inositol-4-phosphate + H2O => PI pool + Pi  (cytosol)
   Genes: mtm-1 or mtm-6 or tns-1 or figo-1 or scpl-3 or mppa-1 or sac-2 or sacm-1L
   Evidence: PMID 7556092

33. 1-phosphatidylinositol-4-phosphate 5-kinase (PI pool), EC 2.7.1.68
   ATP + PI pool => 1-phosphatidyl-1D-myo-inositol-5-phosphate + ADP + H+  (cytosol)
   Genes: ppk-1
   Evidence: PMID 9211928, 10231032, 11493657, 10358929

34. ATP:1-phosphatidyl-1D-myo-inositol-5-phosphate 4-phosphotransferase, EC 2.7.1.149
   1-phosphatidyl-1D-myo-inositol-5-phosphate + ATP => ADP + H+ + phosphatidylinositol-4,5-bisphosphate  (cytosol)
   Genes: ppk-2
   Evidence: PMID 9356448, 7567999, 11756679, 9295334, 7556092

35. Phosphatidyl-myo-inositol-4,5-bisphosphate 4-phosphohydrolase, EC 3.1.3.36
   H2O + phosphatidylinositol-4,5-bisphosphate => 1-phosphatidyl-1D-myo-inositol-4-phosphate + Pi  (cytosol)
   Genes: unc-26 or ocrl-1

36. ATP:1-phosphatidyl-1D-myo-inositol-4-phosphate 3-phosphotransferase, EC 2.7.1.154
   1-phosphatidyl-1D-myo-inositol-4-phosphate + ATP => 1-phosphatidyl-1D-myo-inositol-3,4-bisphosphate + ADP + H+  (cytosol)
   Genes: piki-1

37. 1-phosphatidyl-1D-myo-inositol-3,4-bisphosphate 4-phosphohydrolase, EC 3.1.3.66
   1-phosphatidyl-1D-myo-inositol-3,4-bisphosphate + H2O => 1-phosphatidyl-1D-myo-inositol-3-phosphate + Pi  (cytosol)
   Genes: inpp-4B

38. ATP:1-phosphatidyl-1D-myo-inositol-3-phosphate 5-phosphotransferase, EC 2.7.1.150
   1-phosphatidyl-1D-myo-inositol-3-phosphate + ATP => 1-phosphatidyl-myo-inositol-3,5-bisphosphate + ADP + H+  (cytosol)
   Genes: ppk-3
   Evidence: PMID 9211928, 10231032, 11493657, 10358929

39. 1-phosphatidyl-myo-inositol-3,5-bisphosphate hydrolysis, EC 3.1.3.-
   1-phosphatidyl-myo-inositol-3,5-bisphosphate + H2O => 1-phosphatidyl-1D-myo-inositol-3-phosphate + Pi  (cytosol)
   Genes: mtm-6 or mtm-1 or tns-1 or figo-1 or scpl-3 or pir-1 or mppa-1 or sac-2 or T13C5.6 or sacm-1L

40. 1-phosphatidylinositol-4-phosphate 5-kinase, EC 2.7.1.68
   1-phosphatidyl-1D-myo-inositol-3-phosphate + ATP => 1-phosphatidyl-1D-myo-inositol-3,4-bisphosphate + ADP + H+  (cytosol)
   Genes: ppk-1

41. 1-Phosphatidyl-1D-myo-inositol 3,4-bisphosphate 3-phosphohydrolase, EC 3.1.3.67
   1-phosphatidyl-1D-myo-inositol-3,4-bisphosphate + H2O => 1-phosphatidyl-1D-myo-inositol-4-phosphate + Pi  (cytosol)
   Genes: daf-18

42. ATP:1-phosphatidyl-1D-myo-inositol-4-phosphate 5-phosphotransferase, EC 2.7.1.68
   1-phosphatidyl-1D-myo-inositol-4-phosphate + ATP => ADP + H+ + phosphatidylinositol-4,5-bisphosphate  (cytosol)
   Genes: ppk-1

43. 1-phosphatidyl-1D-myo-inositol-4,5-bisphosphate 4-phosphohydrolase, EC 3.1.3.78
   H2O + phosphatidylinositol-4,5-bisphosphate => 1-phosphatidyl-1D-myo-inositol-5-phosphate + Pi  (cytosol)
   Genes: pipp-4P

44. phosphatidylinositol-3,4,5-trisphosphate 3-phosphatase, EC 3.1.3.67
   1-phosphatidyl-1D-myo-inositol-5-phosphate + H2O => PI pool + Pi  (cytosol)
   Genes: daf-18
   Evidence: PMID 7556092, 9367831

45. phosphatidylinositol 3-kinase (1-phosphatidyl-1D-myo-inositol-5-phosphate), EC 2.7.1.137
   1-phosphatidyl-1D-myo-inositol-5-phosphate + ATP => 1-phosphatidyl-myo-inositol-3,5-bisphosphate + ADP + H+  (cytosol)
   Genes: vps-34
   Evidence: PMID 9211928, 9043658, 11493657, 10358929

46. phosphatidylinositol 3-kinase (1-phosphatidyl-1D-myo-inositol-5-phosphate), EC 2.7.1.137
   1-phosphatidyl-1D-myo-inositol-5-phosphate + ATP => ADP + H+ + phosphatidylinositol-3,5-bisphosphate  (cytosol)
   Genes: vps-34

47. phosphatidylinositol-3,5-bisphosphate hydrolysis, EC 3.1.3.-
   H2O + phosphatidylinositol-3,5-bisphosphate => 1-phosphatidyl-1D-myo-inositol-5-phosphate + Pi  (cytosol)
   Genes: mtm-6 or phip-1 or mtm-1 or tns-1 or figo-1 or scpl-3 or mppa-1 or sac-2 or T13C5.6 or sacm-1L
   Evidence: PMID 7556092

48. 1-phosphatidylinositol-4-phosphate 5-kinase, EC 2.7.1.68
   ATP + phosphatidylinositol-3,5-bisphosphate => ADP + H+ + phosphatidylinositol-3,4,5-trisphosphate  (cytosol)
   Genes: ppk-1
   Evidence: PMID 9211928, 10231032, 11493657, 10358929

49. Phosphatidylinositol-3,4,5-trisphosphate 3-phosphohydrolase, EC 3.1.3.67
   H2O + phosphatidylinositol-3,4,5-trisphosphate => phosphatidylinositol-4,5-bisphosphate + Pi  (cytosol)
   Genes: daf-18

50. ATP:1-phosphatidyl-1D-myo-inositol-4,5-bisphosphate 3-phosphotransferase, EC 2.7.1.153
   ATP + phosphatidylinositol-4,5-bisphosphate => ADP + H+ + phosphatidylinositol-3,4,5-trisphosphate  (cytosol)
   Genes: (age-1 and aap-1) or age-1 or aap-1

51. 1-phosphatidyl-1D-myo-inositol-3,4,5-trisphosphate 5-phosphohydrolase, EC 3.1.3.-
   H2O + phosphatidylinositol-3,4,5-trisphosphate => 1-phosphatidyl-1D-myo-inositol-3,4-bisphosphate + Pi  (cytosol)
   Genes: mtm-6 or mtm-1 or tns-1 or figo-1 or scpl-3 or sac-2 or T13C5.6 or sacm-1L
   Evidence: PMID 7556092

52. 1-phosphatidylinositol-4-phosphate 5-kinase, EC 2.7.1.68
   1-phosphatidyl-1D-myo-inositol-3,4-bisphosphate + ATP => ADP + H+ + phosphatidylinositol-3,4,5-trisphosphate  (cytosol)
   Genes: ppk-1
   Evidence: PMID 9211928, 10231032, 11493657, 10358929

53. phosphatidylinositol-3,4,5-trisphosphate 3-phosphatase, EC 3.1.3.67
   H2O + phosphatidylinositol-3,4,5-trisphosphate => phosphatidylinositol-3,5-bisphosphate + Pi  (cytosol)
   Genes: daf-18
   Evidence: PMID 7556092

54. 1-Phosphatidyl-1D-myo-inositol-4,5-bisphosphate inositoltrisphosphohydrolase, EC 3.1.4.11
   H2O + phosphatidylinositol-4,5-bisphosphate => 1,2-diacylglycerol-LD-PI pool + D-myo-inositol-1,4,5-trisphosphate + H+  (cytosol)
   Genes: egl-8 or plc-4 or plc-3 or plc-1 or F38E9.1

55. phosphoinositide phospholipase C (1-phosphatidyl-1D-myo-inositol-4-phosphate), EC 3.1.4.11
   1-phosphatidyl-1D-myo-inositol-4-phosphate + H2O => 1,2-diacylglycerol-LD-PI pool + 1D-myo-inositol-1,4-bisphosphate + H+  (cytosol)
   Genes: egl-8 or plc-4 or plc-3 or plc-1 or F38E9.1

56. 1-phosphatidylinositol-4-phosphate 5-kinase, EC 2.7.1.68
   1-phosphatidyl-1D-myo-inositol-3-phosphate + ATP => ADP + H+ + phosphatidylinositol-3,5-bisphosphate  (cytosol)
   Genes: ppk-1

57. 1-phosphatidylinositol-4-phosphate 5-kinase (PI pool), EC 2.7.1.68
   ATP + PI pool => 1-phosphatidyl-1D-myo-inositol-5-phosphate + ADP + H+  (Golgi apparatus)
   Genes: ppk-1
   Evidence: PMID 9211928, 10231032, 11493657, 10358929

58. phosphatidylinositol-3,4,5-trisphosphate 3-phosphatase, EC 3.1.3.67
   1-phosphatidyl-1D-myo-inositol-5-phosphate + H2O => PI pool + Pi  (Golgi apparatus)
   Genes: daf-18
   Evidence: PMID 7556092, 9367831

59. phosphatidylinositol 3-kinase (1-phosphatidyl-1D-myo-inositol-5-phosphate), EC 2.7.1.137
   1-phosphatidyl-1D-myo-inositol-5-phosphate + ATP => 1-phosphatidyl-myo-inositol-3,5-bisphosphate + ADP + H+  (Golgi apparatus)
   Genes: vps-34
   Evidence: PMID 9211928, 9043658, 11493657, 10358929

60. 1-phosphatidylinositol-4-phosphate 5-kinase (PI pool), EC 2.7.1.68
   ATP + PI pool => 1-phosphatidyl-1D-myo-inositol-5-phosphate + ADP + H+  (endoplasmic reticulum)
   Genes: ppk-1
   Evidence: PMID 9211928, 10231032, 11493657, 10358929

61. phosphatidylinositol-3,4,5-trisphosphate 3-phosphatase, EC 3.1.3.67
   1-phosphatidyl-1D-myo-inositol-5-phosphate + H2O => PI pool + Pi  (endoplasmic reticulum)
   Genes: daf-18
   Evidence: PMID 7556092, 9367831

62. ATP:1-phosphatidyl-1D-myo-inositol 3-phosphotransferase, EC 2.7.1.154
   ATP + PI pool => 1-phosphatidyl-1D-myo-inositol-3-phosphate + ADP + H+  (endoplasmic reticulum)
   Genes: piki-1

63. phosphatidylinositol 3-kinase (1-phosphatidyl-1D-myo-inositol-5-phosphate), EC 2.7.1.137
   1-phosphatidyl-1D-myo-inositol-5-phosphate + ATP => 1-phosphatidyl-myo-inositol-3,5-bisphosphate + ADP + H+  (endoplasmic reticulum)
   Genes: vps-34
   Evidence: PMID 9211928, 9043658, 11493657, 10358929

64. phosphatidylinositol-4-phosphate 3-kinase, EC 2.7.1.154
   1-phosphatidyl-1D-myo-inositol-5-phosphate + ATP => ADP + H+ + phosphatidylinositol-3,5-bisphosphate  (endoplasmic reticulum)
   Genes: piki-1

65. inositol polyphosphate multikinase (1D-myo-inositol-1,3,4,5-tetrakisphosphate), EC 2.7.1.151
   1D-myo-inositol-1,3,4,5-tetrakisphosphate + ATP => 1D-myo-inositol-1,3,4,5,6-pentakisphosphate + ADP + H+  (nucleus)
   Genes: ipmk-1

66. ATP:1D-myo-inositol-1,4,5,6-tetrakisphosphate 3-phosphotransferase, EC 2.7.1.151
   1D-myo-inositol-1,4,5,6-tetrakisphosphate + ATP => 1D-myo-inositol-1,3,4,5,6-pentakisphosphate + ADP + H+  (nucleus)
   Genes: ipmk-1

67. ATP:1D-myo-inositol-1,4,5-trisphosphate 6-phosphotransferase, EC 2.7.1.151
   ATP + D-myo-inositol-1,4,5-trisphosphate => 1D-myo-inositol-1,4,5,6-tetrakisphosphate + ADP + H+  (nucleus)
   Genes: ipmk-1

68. ATP:1D-myo-inositol-1,4,5-trisphosphate 3-phosphotransferase, EC 2.7.1.151
   ATP + D-myo-inositol-1,4,5-trisphosphate => 1D-myo-inositol-1,3,4,5-tetrakisphosphate + ADP + H+  (nucleus)
   Genes: ipmk-1

69. Phosphatidylinositol-3,4,5-trisphosphate 3-phosphohydrolase, EC 3.1.3.67
   H2O + phosphatidylinositol-3,4,5-trisphosphate => phosphatidylinositol-4,5-bisphosphate + Pi  (nucleus)
   Genes: daf-18

70. ATP:1-phosphatidyl-1D-myo-inositol-4,5-bisphosphate 3-phosphotransferase, EC 2.7.1.153
   ATP + phosphatidylinositol-4,5-bisphosphate => ADP + H+ + phosphatidylinositol-3,4,5-trisphosphate  (nucleus)
   Genes: age-1

71. Phosphatidyl-myo-inositol-4,5-bisphosphate 4-phosphohydrolase, EC 3.1.3.36
   H2O + phosphatidylinositol-4,5-bisphosphate => 1-phosphatidyl-1D-myo-inositol-4-phosphate + Pi  (nucleus)
   Genes: unc-26 or ocrl-1

72. ATP:1-phosphatidyl-1D-myo-inositol-4-phosphate 3-phosphotransferase, EC 2.7.1.154
   1-phosphatidyl-1D-myo-inositol-4-phosphate + ATP => 1-phosphatidyl-1D-myo-inositol-3,4-bisphosphate + ADP + H+  (nucleus)
   Genes: piki-1

73. 1-Phosphatidyl-1D-myo-inositol 3,4-bisphosphate 3-phosphohydrolase, EC 3.1.3.64
   1-phosphatidyl-1D-myo-inositol-3,4-bisphosphate + H2O => 1-phosphatidyl-1D-myo-inositol-4-phosphate + Pi  (nucleus)
   Genes: mtm-1

74. ATP:1-Phosphatidyl-1D-myo-inositol 4-phosphotransferase
   1-phosphatidyl-1D-myo-inositol-4-phosphate + H2O => PI pool + Pi  (nucleus)

75. ATP:1-phosphatidyl-1D-myo-inositol 3-phosphotransferase, EC 2.7.1.137
   ATP + PI pool => 1-phosphatidyl-1D-myo-inositol-3-phosphate + ADP + H+  (nucleus)
   Genes: vps-34

76. 1-Phosphatidyl-1D-myo-inositol 3-phosphate 3-phosphohydrolase, EC 3.1.3.64, 3.1.3.67
   1-phosphatidyl-1D-myo-inositol-3-phosphate + H2O => PI pool + Pi  (nucleus)
   Genes: mtm-1

77. ATP:1-Phosphatidyl-1D-myo-inositol 4-phosphotransferase, EC 2.7.1.67
   ATP + PI pool => 1-phosphatidyl-1D-myo-inositol-4-phosphate + ADP + H+  (nucleus)
   Genes: ZC8.6 or pifk-1B or pifk-1A

78. ATP:1-phosphatidyl-1D-myo-inositol-4-phosphate 5-phosphotransferase, EC 2.7.1.68
   1-phosphatidyl-1D-myo-inositol-4-phosphate + ATP => ADP + H+ + phosphatidylinositol-4,5-bisphosphate  (nucleus)
   Genes: ppk-1

79. 1-Phosphatidyl-1D-myo-inositol-4,5-bisphosphate inositoltrisphosphohydrolase, EC 3.1.4.11
   H2O + phosphatidylinositol-4,5-bisphosphate => 1,2-diacylglycerol-LD-PI pool + D-myo-inositol-1,4,5-trisphosphate + H+  (nucleus)
   Genes: egl-8 or plc-4 or plc-3 or plc-1

80. PI pool phosphorylation, EC 2.7.1.68
   ATP + PI pool => 1-phosphatidyl-1D-myo-inositol-5-phosphate + ADP + H+  (nucleus)
   Genes: ppk-1

81. ATP:1-phosphatidyl-1D-myo-inositol-5-phosphate 4-phosphotransferase, EC 2.7.1.149
   1-phosphatidyl-1D-myo-inositol-5-phosphate + ATP => ADP + H+ + phosphatidylinositol-4,5-bisphosphate  (nucleus)
   Genes: ppk-2

82. 1-phosphatidyl-1D-myo-inositol-3-phosphate phosphorylation, EC 2.7.1.68
   1-phosphatidyl-1D-myo-inositol-3-phosphate + ATP => 1-phosphatidyl-1D-myo-inositol-3,4-bisphosphate + ADP + H+  (nucleus)
   Genes: ppk-1

83. 1-phosphatidyl-1D-myo-inositol-3,4-bisphosphate 4-phosphohydrolase, EC 3.1.3.66
   1-phosphatidyl-1D-myo-inositol-3,4-bisphosphate + H2O => 1-phosphatidyl-1D-myo-inositol-3-phosphate + Pi  (nucleus)
   Genes: inpp-4B

84. 1-phosphatidyl-1D-myo-inositol-3,4-bisphosphate phosphorylation, EC 2.7.1.68
   1-phosphatidyl-1D-myo-inositol-3,4-bisphosphate + ATP => ADP + H+ + phosphatidylinositol-3,4,5-trisphosphate  (nucleus)
   Genes: ppk-1

Genes: egl-8, plc-4, plc-3, plc-1, F38E9.1, piki-1, inos-1, C54E4.5, ttx-7, vps-34, mtm-10, mtm-1, ppk-3, mtm-6, tns-1, figo-1, scpl-3, pir-1, mppa-1, sac-2, T13C5.6, sacm-1L, ZC8.6, pifk-1B, pifk-1A, inpp-4B, daf-18, ppk-1, unc-26, ocrl-1, pipp-4P, ppk-2, age-1, aap-1, ipp-5, inpp-5K, inpp-1, lfe-2, ipmk-1, ippk-1, phip-1, F30A10.3, F46F11.1, Y92H12BL.5